L-phenylalanine biosynthesis in Tardiphaga robiniae

Class: Amino-acid biosynthesis. Proteins placed by automatic annotation (unreviewed entries).

Sub-pathway: phenylpyruvate from prephenate
Step 1 of 1: prephenate dehydratase (EC 4.2.1.51). Genes: A4A58_12975 (A0A163YA94)
  prephenate + H(+) = 3-phenylpyruvate + CO2 + H2O [RHEA:21648]
